A KEGG organism pathway
Organism: Candidatus Marifrigoribacter sp. Uisw_064 (Prokaryotes > Bacteria > Bacteroidota > Marifrigoribacter)
The steps and any description are KEGG's general ones. This genome's genes are matched to them by orthology.
Only part of this genome's gene assignments is listed here.

Reactions:
* (2S,4S)-4-Hydroxy-2,3,4,5-tetrahydrodipicolinate => 2,3,4,5-Tetrahydrodipicolinate. 2,3,4,5-Tetrahydrodipicolinate + NAD+ + H2O <=> (2S,4S)-4-Hydroxy-2,3,4,5-tetrahydrodipicolinate + NADH + H+ (R04198, EC 1.17.1.8). Catalysed by 4-hydroxy-tetrahydrodipicolinate reductase: dapB (ABXT64_01685).
* (2S,4S)-4-Hydroxy-2,3,4,5-tetrahydrodipicolinate => 2,3,4,5-Tetrahydrodipicolinate. 2,3,4,5-Tetrahydrodipicolinate + NADP+ + H2O <=> (2S,4S)-4-Hydroxy-2,3,4,5-tetrahydrodipicolinate + NADPH + H+ (R04199, EC 1.17.1.8). Catalysed by 4-hydroxy-tetrahydrodipicolinate reductase: dapB.
* 2,3,4,5-Tetrahydrodipicolinate => N-Succinyl-2-L-amino-6-oxoheptanedioate. Succinyl-CoA + 2,3,4,5-Tetrahydrodipicolinate + H2O <=> CoA + N-Succinyl-2-L-amino-6-oxoheptanedioate (R04365, EC 2.3.1.117). Catalysed by 2,3,4,5-tetrahydropyridine-2,6-dicarboxylate N-succinyltransferase: ABXT64_09580.

Name of this pathway: Lysine biosynthesis - Candidatus Marifrigoribacter sp. Uisw_064
KEGG pathway maui00300
Class: Metabolism > Amino acid metabolism
